AGORA2 Ewingella americana BRK18a: Pentose phosphate pathway
Organism: Ewingella americana BRK18a
28 reactions and 44 genes.

1. 5-dehydro-D-gluconate reductase, EC 1.1.1.69
   5-Dehydro-D-gluconate + H+ + NADPH <-> D-gluconate + NADP+  (cytosol)
   Genes: A8A01_RS00980

2. gluconate 2-dehydrogenase (acceptor), EC 1.1.99.3
   FAD + D-gluconate -> 2-Dehydro-D-gluconate + FADH2  (cytosol)
   Genes: (A8A01_RS05340 or A8A01_RS33960 or A8A01_RS08740) or (A8A01_RS08745 or A8A01_RS33965)

3. gluconokinase, EC 2.7.1.12
   ATP + D-gluconate -> 6-Phospho-D-gluconate + ADP + H+  (cytosol)
   Genes: A8A01_RS18065

4. Phosphogluconate Dehydrogenase, EC 1.1.1.351, 1.1.1.44
   6-Phospho-D-gluconate + NADP+ -> CO2 + NADPH + D-ribulose 5-phosphate(2-)  (cytosol)
   Genes: A8A01_RS33230

5. Ribulose 5-Phosphate 3-Epimerase, EC 5.1.3.1
   D-ribulose 5-phosphate(2-) <-> D-xylulose 5-phosphate(2-)  (cytosol)
   Genes: A8A01_RS22270 or A8A01_RS09185 or A8A01_RS17790

6. Transketolase, EC 2.2.1.1
   alpha-D-Ribose 5-phosphate + D-xylulose 5-phosphate(2-) <-> Glyceraldehyde 3-phosphate + Sedoheptulose 7-phosphate  (cytosol)
   Genes: (A8A01_RS25235 or A8A01_RS06785 or A8A01_RS21860) or (A8A01_RS05920 or A8A01_RS08245) or (A8A01_RS05925 or A8A01_RS08240)

7. 2-Deoxy-D-ribose-5-phosphate acetaldehyde-lyase, EC 4.1.2.4
   2-deoxy-D-ribose 5-phosphate(2-) <-> Acetaldehyde + Glyceraldehyde 3-phosphate  (cytosol)
   Genes: A8A01_RS06720 or A8A01_RS31515

8. 2-dehydro-3-deoxy-D-gluconate-6-phosphate, EC 4.1.2.14
   2-Dehydro-3-deoxy-D-gluconate 6-phosphate <-> Glyceraldehyde 3-phosphate + Pyruvate  (cytosol)
   Genes: A8A01_RS23445 and A8A01_RS23445

9. Transaldolase, EC 2.2.1.2
   Glyceraldehyde 3-phosphate + Sedoheptulose 7-phosphate <-> D-Erythrose 4-phosphate + D-Fructose 6-phosphate  (cytosol)
   Genes: A8A01_RS25230 or A8A01_RS31385 or A8A01_RS23935 or A8A01_RS15230

10. Sedoheptulose 1,7-bisphosphate D-glyceraldehyde-3-phosphate-lyase, EC 4.1.2.13
   Sedoheptulose 1,7-bisphosphate <-> Dihydroxyacetone phosphate + D-Erythrose 4-phosphate  (cytosol)
   Genes: A8A01_RS21845

11. Transketolase, EC 2.2.1.1
   D-Erythrose 4-phosphate + D-xylulose 5-phosphate(2-) <-> D-Fructose 6-phosphate + Glyceraldehyde 3-phosphate  (cytosol)
   Genes: (A8A01_RS25235 or A8A01_RS06785 or A8A01_RS21860) or (A8A01_RS05920 or A8A01_RS08245) or (A8A01_RS08240 or A8A01_RS05925)

12. ATPSedoheptulose 7-phosphate 1-phosphotransferase, EC 2.7.1.11
   ATP + Sedoheptulose 7-phosphate -> ADP + H+ + Sedoheptulose 1,7-bisphosphate  (cytosol)
   Genes: A8A01_RS02040

13. D-Xylulose 5-phosphate D-glyceraldehyde-3-phosphate-lyase, EC 4.1.2.22
   phosphate + D-xylulose 5-phosphate(2-) -> Acetyl phosphate + Glyceraldehyde 3-phosphate + H2O  (cytosol)
   Genes: A8A01_RS06560

14. Ribose-5-Phosphate Isomerase, EC 5.3.1.6
   alpha-D-Ribose 5-phosphate <-> D-ribulose 5-phosphate(2-)  (cytosol)
   Genes: A8A01_RS21800

15. phosphogluconate dehydrogenase, NAD-dependent
   6-Phospho-D-gluconate + NAD+ -> CO2 + NADH + D-ribulose 5-phosphate(2-)  (cytosol)
   Genes: A8A01_RS33230

16. Deoxyribokinase, EC 2.7.1.15
   ATP + 2-deoxy-D-ribose -> 2-deoxy-D-ribose 5-phosphate(2-) + ADP + H+  (cytosol)
   Genes: A8A01_RS19090 or A8A01_RS34120 or A8A01_RS21665

17. 2-Deoxy-D-Ribose 1-Phosphate 1, 5-Phosphomutase Ec:5.4.2.7
   2-Deoxy-D-ribose 1-phosphate <-> 2-deoxy-D-ribose 5-phosphate(2-)  (cytosol)
   Genes: A8A01_RS06710 or A8A01_RS31505 or A8A01_RS15370

18. beta-D-Glucose-6-phosphateNADP+ 1-oxoreductase, EC 1.1.1.49
   beta-D-glucose 6-phosphate + NADP+ <-> 6-phospho-D-glucono-1,5-lactone + H+ + NADPH  (cytosol)
   Genes: A8A01_RS23455

19. 6-Phosphogluconolactonase, EC 3.1.1.31
   6-phospho-D-glucono-1,5-lactone + H2O -> 6-Phospho-D-gluconate + H+  (cytosol)
   Genes: A8A01_RS23450 or A8A01_RS28345

20. glucose 6-phosphate dehydrogenase
   D-Glucose 6-phosphate + NADP+ -> 6-phospho-D-glucono-1,5-lactone + H+ + NADPH  (cytosol)
   Genes: A8A01_RS23455

21. Glucose dehydrogenase (ubiquinone-8 as acceptor), periplasmatic
   D-glucose [periplasm] + H2O [periplasm] + Ubiquinone-8 [cytosol] -> D-gluconate [periplasm] + H+ [periplasm] + Ubiquinol-8 [cytosol]

22. L-idonate 5-dehydrogenase, EC 1.1.1.264
   5-Dehydro-D-gluconate + H+ + NADH <-> L-Idonate + NAD+  (cytosol)
   Genes: A8A01_RS18625

23. L-indonate 5-dehydrogenase (NADP), EC 1.1.1.264
   5-Dehydro-D-gluconate + H+ + NADPH -> L-Idonate + NADP+  (cytosol)
   Genes: A8A01_RS18625

24. Phosphopentomutase, EC 5.4.2.-, 5.4.2.2, 5.4.2.7
   alpha-D-Ribose 1-phosphate <-> alpha-D-Ribose 5-phosphate  (cytosol)
   Genes: A8A01_RS15370 or A8A01_RS31505 or A8A01_RS06710

25. Phosphoribosylpyrophosphate Synthetase, EC 2.7.6.1
   ATP + alpha-D-Ribose 5-phosphate <-> AMP + H+ + 5-Phospho-alpha-D-ribose 1-diphosphate  (cytosol)
   Genes: A8A01_RS23720

26. Ribokinase, EC 2.7.1.15
   ATP + D-ribose -> ADP + H+ + alpha-D-Ribose 5-phosphate  (cytosol)
   Genes: A8A01_RS34120 or A8A01_RS19090 or A8A01_RS21665

27. D-Ribulokinase, EC 2.7.1.47
   ATP + D-ribulose -> ADP + H+ + D-ribulose 5-phosphate(2-)  (cytosol)
   Genes: A8A01_RS16880 or A8A01_RS23900

28. Xylulokinase, EC 2.7.1.17
   ATP + D-xylulose -> ADP + H+ + D-xylulose 5-phosphate(2-)  (cytosol)
   Genes: A8A01_RS19495 or A8A01_RS15785